Organism: Raphidocelis subcapitata. Proteins placed by automatic annotation (unreviewed entries).

Member: 2-(3-amino-3-carboxypropyl)histidine synthase (EC 2.5.1.108). Genes: Rsub_05870 (A0A2V0NZS7)
  L-histidyl-[translation elongation factor 2] + S-adenosyl-L-methionine = 2-[(3S)-amino-3-carboxypropyl]-L-histidyl-[translation elongation factor 2] + S-methyl-5'-thioadenosine + H(+) [RHEA:36783]
Member: diphthine methyl ester synthase (EC 2.1.1.314). Genes: Rsub_05849 (A0A2V0P5I0)
  2-[(3S)-amino-3-carboxypropyl]-L-histidyl-[translation elongation factor 2] + 4 S-adenosyl-L-methionine = diphthine methyl ester-[translation elongation factor 2] + 4 S-adenosyl-L-homocysteine + 3 H(+) [RHEA:42652]
Other members. Genes: Rsub_03342 (A0A2V0NSA8)

Pathway: peptidyl-diphthamide biosynthesis (protein modification) in Raphidocelis subcapitata.
